Organism: Streptacidiphilus jiangxiensis. Proteins placed by automatic annotation (unreviewed entries).

Other members. Genes: SAMN05414137_12363 (A0A1H7XAK3)

Pathway: L-phenylalanine degradation (amino-acid degradation) in Streptacidiphilus jiangxiensis.
